A KEGG organism pathway
Organism: Galleria mellonella (greater wax moth) (Eukaryotes > Animals > Insects > Lepidoptera)
Projected from a reference pathway through KEGG orthologs, so not all of it need apply to this organism.
Only part of this genome's gene assignments is listed here.

[Reactions]
- Phenylpyruvate <=> L-Phenylalanine. L-Phenylalanine + 2-Oxoglutarate <=> Phenylpyruvate + L-Glutamate (R00694, EC 2.6.1.1). Catalysed by aspartate aminotransferase, cytoplasmic: Got1 (113514139); aspartate aminotransferase, mitochondrial: 128201484.
- 3-(4-Hydroxyphenyl)pyruvate <=> L-Tyrosine. L-Tyrosine + 2-Oxoglutarate <=> 3-(4-Hydroxyphenyl)pyruvate + L-Glutamate (R00734, EC 2.6.1.1). Catalysed by aspartate aminotransferase, cytoplasmic: Got1; aspartate aminotransferase, mitochondrial: 128201484.
- L-Phenylalanine => L-Tyrosine. Tetrahydrobiopterin + L-Phenylalanine + Oxygen <=> Dihydrobiopterin + L-Tyrosine + H2O (R01795, EC 1.14.16.1). Catalysed by phenylalanine-4-hydroxylase: 113513257.

The pathway described above: Phenylalanine, tyrosine and tryptophan biosynthesis - Galleria mellonella (greater wax moth)
KEGG pathway gmw00400
Class: Metabolism > Amino acid metabolism
